A KEGG organism pathway
Organism: Henningerozyma blattae (Eukaryotes > Fungi > Ascomycetes > Saccharomycetes)
Genes are placed on KEGG's reference pathway by orthology. The organism may not use every step.

[Genes]
TBLA0B06110 (TBLA_0B06110): hypothetical protein [K01191; EC 3.2.1.24]

The pathway described above: Other glycan degradation - Henningerozyma blattae
KEGG pathway tbl00511
Class: Metabolism > Glycan biosynthesis and metabolism
